Phosphatidylglycerol biosynthesis in Acetivibrio ethanolgignens

Class: Phospholipid metabolism. Proteins placed by automatic annotation (unreviewed entries).

Sub-pathway: phosphatidylglycerol from CDP-diacylglycerol
Step 1 of 2: CDP-diacylglycerol--glycerol-3-phosphate 1-phosphatidyltransferase (EC 2.7.8.5). Genes: ASU35_06645 (A0A0V8QHQ3)
  a CDP-1,2-diacyl-sn-glycerol + sn-glycerol 3-phosphate = a 1,2-diacyl-sn-glycero-3-phospho-(1'-sn-glycero-3'-phosphate) + CMP + H(+) [RHEA:12593]
